S-adenosyl-L-methionine cycle II

Organism: Humulus lupulus
Source: HopCyc enzyme list, placed on PMN pathways by enzyme name (computationally predicted pathway/genome database)

Identifier: PWY-5041
Synonyms: activated methyl cycle; SAM cycle
Pathway class: S-adenosyl-L-methionine Biosynthesis
Evidence in the reference record: computational

Summary (from the reference record of this pathway):
About 20% of methionine is used as a building block of proteins, and the rest of the methionine pool is converted to S-adenosyl-L-methionine (SAM) which is a methyl donor used for many cellular transmethylation reactions. Utilization of the methyl group of SAM is coupled by recycling of the homocysteinyl moiety and regeneration of methionine via the S-adenosyl-L-methionine cycle II (SAM cycle), also known as the activated methyl cycle. Within the SAM cycle, upon donating the methyl group, SAM is converted to S-adenosyl-L-homocysteine (SAH). SAH is then hydrolyzed to homocysteine by SAH hydrolase. The SAH hydrolase reaction is reversible and the equilibrium favors the synthesis of SAH not the hydrolysis of SAH. Thus removal of the hydrolysis products, homocysteine and adenosine, is critical to continual the SAM cycle, which is achieved by metabolizing homocysteine to methione via methione synthase. SAM is then regenerated from methionine to finish the cycle. The pathway is believed to occur universally in many organisms and is located in the cytosol[PMID 15024005]. The SAM cycle was shown to operate in young tea leaves where caffeine biosynthesis also occurs. The methyl group donated by SAM and the adenosine released from SAH were both incorporated to caffeine [PMID 11418110]. The methyl group is used in the three N-methylation steps of caffeine biosynthesis, whereas adenosine is one of the sources of the purine ring of caffeine.

Steps:
1. ATP + L-methionine + H2O => S-adenosyl-L-methionine + phosphate + diphosphate (EC 2.5.1.6; S-ADENMETSYN-RXN)
   enzyme: methionine adenosyltransferase, encoded by 000228F.G40, 000702F.G11, 000364F.G29, 000185F.G19, 004097F.G14, 006713F.G2
   follows step 4
2. S-adenosyl-L-methionine + a demethylated methyl acceptor => S-adenosyl-L-homocysteine + a methylated methyl acceptor + H+ (EC 2.1.1; RXN-7605)
   no enzyme is linked to this step in the database
3. S-adenosyl-L-homocysteine + H2O => L-homocysteine + adenosine (EC 3.3.1.1; ADENOSYLHOMOCYSTEINASE-RXN)
   enzyme: adenosylhomocysteinase, encoded by 000746F.G41
4. 5-methyltetrahydropteroyl tri-L-glutamate + L-homocysteine => tetrahydropteroyl tri-L-glutamate + L-methionine (EC 2.1.1.14; HOMOCYSMET-RXN)
   enzyme: cobalamin-independent homocysteine transmethylase, encoded by 000195F.G26, 002901F.G24, 006183F.G1

Genes (10): 000228F.G40, 000702F.G11, 000364F.G29, 000185F.G19, 004097F.G14, 006713F.G2, 000746F.G41, 000195F.G26, 002901F.G24, 006183F.G1
